Organism: Oropetium thomaeum
Source: MapMan bin assignment (PLAZA 5.0)

Genes assigned to this bin (2):
- Ot_Chr10_g16941
- Ot_Chr2_g06561

MapMan bin: Cellular respiration > tricarboxylic acid cycle > succinate dehydrogenase complex > components > component SDH8
Identifier: 2.3.6.1.8
Parent bin: Cellular respiration > tricarboxylic acid cycle > succinate dehydrogenase complex > components
